Molybdopterin biosynthesis in Paenibacillus antri

Class: Cofactor biosynthesis. Proteins placed by automatic annotation (unreviewed entries).

Member: molybdopterin molybdotransferase (EC 2.10.1.1). Genes: FE782_20765 (A0A5R9GBE7), FE782_11340 (A0A5R9GF25)
  adenylyl-molybdopterin + molybdate = Mo-molybdopterin + AMP + H(+) [RHEA:35047]
Member: GTP 3',8-cyclase (EC 4.1.99.22). Genes: moaA (FE782_16930, A0A5R9GEI0)
  GTP + AH2 + S-adenosyl-L-methionine = (8S)-3',8-cyclo-7,8-dihydroguanosine 5'-triphosphate + 5'-deoxyadenosine + L-methionine + A + H(+) [RHEA:49576]
Member: cyclic pyranopterin monophosphate synthase (EC 4.6.1.17). Genes: moaC (FE782_11330, A0A5R9G8W3)
  (8S)-3',8-cyclo-7,8-dihydroguanosine 5'-triphosphate = cyclic pyranopterin phosphate + diphosphate [RHEA:49580]
Other members. Genes: FE782_20760 (A0A5R9GCR2), FE782_21300 (A0A5R9GFK7)
